Photosynthesis > photophosphorylation > photosystem II > photosynthetic acclimation > non-photochemical quenching (NPQ) > qE/qZ-type quenching
Pisum sativum, MapMan bin assignment (PLAZA 5.0)

Identifier: 1.1.1.5.3.1
Parent bin: Photosynthesis > photophosphorylation > photosystem II > photosynthetic acclimation > non-photochemical quenching (NPQ)
Child terms with annotated genes: Photosynthesis > photophosphorylation > photosystem II > photosynthetic acclimation > non-photochemical quenching (NPQ) > qE/qZ-type quenching > pH-sensor protein (PsbS) (1); Photosynthesis > photophosphorylation > photosystem II > photosynthetic acclimation > non-photochemical quenching (NPQ) > qE/qZ-type quenching > xanthophyll cycle (3); Photosynthesis > photophosphorylation > photosystem II > photosynthetic acclimation > non-photochemical quenching (NPQ) > qE/qZ-type quenching > regulatory protein (FLAP1) (2); Photosynthesis > photophosphorylation > photosystem II > photosynthetic acclimation > non-photochemical quenching (NPQ) > qE/qZ-type quenching > regulatory protein (DLDG1) (1)

Photosynthesis > photophosphorylation > photosystem II > photosynthetic acclimation > non-photochemical quenching (NPQ) > qE/qZ-type quenching > pH-sensor protein (PsbS) (1):
- Psat5g087360

Photosynthesis > photophosphorylation > photosystem II > photosynthetic acclimation > non-photochemical quenching (NPQ) > qE/qZ-type quenching > xanthophyll cycle (3):
Psat2g167360 Psat0s1281g0080 Psat3g005000

Photosynthesis > photophosphorylation > photosystem II > photosynthetic acclimation > non-photochemical quenching (NPQ) > qE/qZ-type quenching > regulatory protein (FLAP1) (2):
Psat5g144480, Psat3g008240

Photosynthesis > photophosphorylation > photosystem II > photosynthetic acclimation > non-photochemical quenching (NPQ) > qE/qZ-type quenching > regulatory protein (DLDG1) (1):
Psat1g051920
